Nucleotide excision repair - Treponema medium
KEGG pathway tmed03420
Organism: Treponema medium (Prokaryotes > Bacteria > Spirochaetota > Treponema)
The steps and any description are KEGG's general ones. This genome's genes are matched to them by orthology.
Class: Genetic Information Processing > Replication and repair

[Genes]
mfd (DWB79_02425): transcription-repair coupling factor [K03723; EC 5.6.2.4]
uvrA (DWB79_09725): excinuclease ABC subunit UvrA [K03701]
DWB79_11250: ATP-binding cassette domain-containing protein [K03701]
uvrB (DWB79_00555): excinuclease ABC subunit B [K03702]
uvrC (DWB79_06915): excinuclease ABC subunit C [K03703]
DWB79_00045: ATP-dependent helicase [K03657; EC 5.6.2.4]
DWB79_02080: AAA family ATPase [K03657; EC 5.6.2.4]
polA (DWB79_09070): DNA polymerase I [K02335; EC 2.7.7.7]
ligA (DWB79_06655): DNA ligase (NAD(+)) LigA [K01972; EC 6.5.1.2]
DWB79_11270: DEAD/DEAH box helicase [K10843; EC 5.6.2.4]
